Nitrogen metabolism - Rhizobium lusitanum
KEGG pathway rls00910
Organism: Rhizobium lusitanum (Prokaryotes > Bacteria > Alphaproteobacteria > Rhizobium)
The steps and any description are KEGG's general ones. This genome's genes are matched to them by orthology.
Class: Metabolism > Energy metabolism

Assimilatory nitrate reduction, nitrate => ammonia (module M00531, complete in this genome):
1) Nitrate <=> Nitrite. Nitrite + Acceptor + H2O <=> Nitrate + Reduced acceptor (R00798, EC 1.7.99.-). Catalysed by assimilatory nitrate reductase catalytic subunit: HB780_08545.
2) Nitrite => Ammonia. Ammonia + 3 NAD+ + 2 H2O <=> Nitrite + 3 NADH + 3 H+ (R00787, EC 1.7.1.4). Catalysed by nitrite reductase [NAD(P)H] small subunit: nirD (HB780_08540); nitrite reductase [NAD(P)H] large subunit: HB780_08535. Alternatively: Ammonia + 3 NADP+ + 2 H2O <=> Nitrite + 3 NADPH + 3 H+ (R00789, EC 1.7.1.4). Catalysed by nitrite reductase [NAD(P)H] small subunit: nirD; nitrite reductase [NAD(P)H] large subunit: HB780_08535.

Further reactions:
Ammonia => L-Glutamine. ATP + L-Glutamate + Ammonia <=> ADP + Orthophosphate + L-Glutamine (R00253, EC 6.3.1.2). Catalysed by glutamine synthetase: glnT (HB780_09410), glnA (HB780_15685), HB780_18210, HB780_28695, HB780_29245, HB780_31380.
L-Glutamate <=> Ammonia. L-Glutamate + NAD+ + H2O <=> 2-Oxoglutarate + Ammonia + NADH + H+ (R00243, EC 1.4.1.2). Catalysed by glutamate dehydrogenase: HB780_25715.
L-Glutamate <=> Ammonia. L-Glutamate + NADP+ + H2O <=> 2-Oxoglutarate + Ammonia + NADPH + H+ (R00248, EC 1.4.1.13). Catalysed by glutamate synthase (NADPH) large chain: gltB (HB780_21695); glutamate synthase (NADPH) small chain: HB780_21690.
L-Glutamine => L-Glutamate. 2 L-Glutamate + NADP+ <=> L-Glutamine + 2-Oxoglutarate + NADPH + H+ (R00114, EC 1.4.1.13). Catalysed by glutamate synthase (NADPH) large chain: gltB; glutamate synthase (NADPH) small chain: HB780_21690.
CO2 => HCO3-. HCO3- + H+ <=> CO2 + H2O (R10092, EC 4.2.1.1). Catalysed by carbonic anhydrase: HB780_05955, HB780_25705; carbonic anhydrase: HB780_17150.
2-Nitropropane => Nitrite. Ethylnitronate + Oxygen + Reduced FMN <=> Acetaldehyde + Nitrite + FMN + H2O (R00025, EC 1.13.12.16). Catalysed by nitronate monooxygenase: HB780_18370, HB780_28535.
Nitrile => Ammonia. Nitrile + 2 H2O <=> Carboxylate + Ammonia (R00540, EC 3.5.5.1). Catalysed by nitrilase: HB780_11730.

Other genes on the map:
HB780_08520: ABC transporter substrate-binding protein [K15576]
ntrB (HB780_08525): nitrate ABC transporter permease [K15577]
HB780_08530: ABC transporter ATP-binding protein [K15578; EC 7.3.2.4]

Modules complete in this genome:
Assimilatory nitrate reduction, nitrate => ammonia (M00531)
